Phenazine biosynthesis - Rufibacter sp. DG15C
KEGG pathway rud00405
Organism: Rufibacter sp. DG15C (Prokaryotes > Bacteria > Bacteroidota > Rufibacter)
Projected from a reference pathway through KEGG orthologs, so not all of it need apply to this organism.
Class: Metabolism > Biosynthesis of other secondary metabolites

Reactions
  (5S,6S)-6-Amino-5-hydroxycyclohexa-1,3-diene-1-carboxylate <=> (1R,6S)-6-Amino-5-oxocyclohex-2-ene-1-carboxylate (R09707, EC 5.3.3.17). Catalysed by trans-2,3-dihydro-3-hydroxyanthranilate isomerase: TH61_17125.
  Chorismate => Anthranilate. Chorismate + L-Glutamine <=> Anthranilate + Pyruvate + L-Glutamate (R00986, EC 4.1.3.27). Catalysed by anthranilate synthase component I: TH61_15965.
